# Biosynthesis of unsaturated fatty acids - Serratia surfactantfaciens
KEGG pathway ssur01040
Organism: Serratia surfactantfaciens (Prokaryotes > Bacteria > Enterobacteria > Serratia)
Derived from the reference map by orthology, which does not show that the pathway is active here.
Only part of this genome's gene assignments is listed here.
Class: Metabolism > Lipid metabolism

Reactions:
* Palmitoyl-CoA => Hexadecanoic acid. Palmitoyl-CoA + H2O <=> CoA + Hexadecanoic acid (R01274, EC 3.1.2.-). Catalysed by acyl-CoA thioesterase: ATE40_010070.
